nitric oxide biosynthesis II (mammals)

Organism: Zea mays Tzi8
Source: MaizeGDB_E2P2_Tzi8 E2P2 pathway table (computationally predicted pathway/genome database)

Steps:
1. 2 L-arginine + 3 NADPH + H+ + 4 dioxygen => 2 L-citrulline + 2 nitric oxide + 3 NADP+ + 4 H2O (EC 1.14.13.39; NITRIC-OXIDE-SYNTHASE-RXN)
   enzyme: nitric-oxide synthase (NADPH), encoded by Zm00042ab204400, Zm00042ab219170, Zm00042ab325990, Zm00042ab458920
   follows step 3
2. L-aspartate + L-citrulline + ATP => H+ + L-arginino-succinate + diphosphate + AMP (EC 6.3.4.5; ARGSUCCINSYN-RXN)
   enzyme: argininosuccinate synthase, encoded by Zm00042ab431350
3. L-arginino-succinate => L-arginine + fumarate (EC 4.3.2.1; ARGSUCCINLYA-RXN)
   enzyme: argininosuccinate lyase, encoded by Zm00042ab414380

Genes (6): Zm00042ab204400, Zm00042ab219170, Zm00042ab325990, Zm00042ab458920, Zm00042ab431350, Zm00042ab414380

Identifier: PWY-4983
Synonyms: L-citrulline-NO cycle; L-citrulline-nitric oxide cycle
Pathway class: L-arginine Degradation; Nitric Oxide Biosynthesis; L-arginine Biosynthesis
Evidence in the reference record: computational

Summary (from the reference record of this pathway):
General background: The metabolism of L-arginine comprises various pathways that overlap and interconnect with each other such as the arginine biosynthesis II (acetyl cycle), urea cycle and the citrulline-nitric oxide cycle (this pathway). Nitric oxide (NO), the main product of this cycle, has been established for some time as a unique type of biological messenger in animal cells [PMID 17513437]. Moreover, also plants have been shown to produce NO in a variety of biochemical and chemical processes. NO has been reported to play an important role in signal transduction pathways and is included in such vital physiological responses as modulation of hormonal, wounding and defense responses, and regulation of cell death [PMID 11286923] [PMID 15231269]. About the pathway: The biosynthesis of NO in both plants and animals is primarily catalyzed by nitric oxide synthase (NOS). The debate whether or not NOS exists and operates in plants is ongoing. However, a nitric oxide synthase (AtNOS1) producing NO while converting L-arginine to citrulline has been identified and partially characterized in Arabidopsis thaliana [PMID 14526079]. Nevertheless, the controversies about the enzyme [PMID 17030145] demands further investigation to shed light on biosynthesis and regulation of NO production in plants. Argininosuccinate synthetase (ASS, EC 6.3.4.5) catalyses the condensation of citrulline and aspartate to form argininosuccinate, the immediate precursor of arginine. This enzyme has not yet been identified in Arabidopsis thaliana but the presence of argininosuccinate in Arabidopsis substantiates the existence of the reaction. The final step, the reversible conversion of argininosuccinate to arginate and fumarate catalyzed by the argininosuccinate lyase has been demonstrated in Arabidopsis; the enzyme was partially purified and characterized from Arabidopsis leaves [PMID 17651442]. This enzyme, together with argininosuccinate synthetase is also constituent of the arginine biosynthesis and the urea cycle indicating the complex regulation of these pathways in plants.
